EMBL GEMs Lewinella agarilytica DSM 24740: Energy Metabolism
Organism: Lewinella agarilytica DSM 24740
3 reactions and 1 gene.
The model file names no subsystems; reactions are grouped by the subsystem or pathway that their identifiers have in BiGG, VMH, KEGG or MetaCyc, so a group may be only a fragment of its pathway.

1. Quinon:iron(III) oxidoreductase (FERIRDe)
   2 Fe3+ [extracellular space] + Ubiquinol [cytosol] => 2 Fe2+ [extracellular space] + 2 H+ [extracellular space] + Ubiquinone [cytosol]

2. Flavodoxin : nadp reductase (FLNDPR2r)
   2 Flavodoxin reduced + H+ + Nicotinamide adenine dinucleotide - reduced + 2 Nicotinamide adenine dinucleotide phosphate <=> 2 Flavodoxin semi oxidized + Nicotinamide adenine dinucleotide + 2 Nicotinamide adenine dinucleotide phosphate - reduced  (cytosol)

3. Succinate dehydrogenase cytochrome b (SUCD3)
   Flavin adenine dinucleotide reduced + Ubiquinone => Flavin adenine dinucleotide oxidized + Ubiquinol  (cytosol)
   Genes: WP_090169180.1